Polyketide sugar unit biosynthesis - Streptomyces clavuligerus
KEGG pathway sclf00523
Organism: Streptomyces clavuligerus (Prokaryotes > Bacteria > Actinomycetota > Streptomyces)
The steps and any description are KEGG's general ones. This genome's genes are matched to them by orthology.
Class: Metabolism > Metabolism of terpenoids and polyketides

[dTDP-L-Rha biosynthesis, Glc-1P => dTDP-L-Rha (module M00793, partly present)]
Step 1: D-Glucose 1-phosphate => dTDP-glucose. dTTP + D-Glucose 1-phosphate <=> Diphosphate + dTDP-glucose (R02328, EC 2.7.7.24). Catalysed by glucose-1-phosphate thymidylyltransferase: BB341_29695.
Step 2: dTDP-glucose => dTDP-4-oxo-6-deoxy-D-glucose. dTDP-glucose <=> dTDP-4-oxo-6-deoxy-D-glucose + H2O (R06513, EC 4.2.1.46). Catalysed by dTDP-glucose 4,6-dehydratase: BB341_29700.
Step 3: dTDP-4-oxo-6-deoxy-D-glucose <=> dTDP-4-dehydro-beta-L-rhamnose (R06514, EC 5.1.3.13). Catalysed by dTDP-4-dehydrorhamnose 3,5-epimerase: BB341_00260.
Step 4: dTDP-4-dehydro-beta-L-rhamnose => dTDP-L-rhamnose. Reaction R02777. No gene is listed for this step.

[dTDP-L-megosamine biosynthesis (module M00800, partly present)]
Step 1: dTDP-4-oxo-6-deoxy-D-glucose => dTDP-3,4-dioxo-2,6-dideoxy-D-glucose. dTDP-4-oxo-6-deoxy-D-glucose <=> dTDP-3,4-dioxo-2,6-dideoxy-D-glucose + H2O (R05518, EC 4.2.1.159). Catalysed by dTDP-4-dehydro-6-deoxy-alpha-D-glucopyranose 2,3-dehydratase: BB341_29660.
Step 2: dTDP-3,4-dioxo-2,6-dideoxy-D-glucose => dTDP-3-amino-2,3,6-trideoxy-4-keto-D-glucose. dTDP-3,4-dioxo-2,6-dideoxy-D-glucose + L-Glutamate <=> dTDP-3-amino-2,3,6-trideoxy-4-keto-D-glucose + 2-Oxoglutarate (R06631, EC 2.6.1.-). Catalysed by dTDP-3-amino-2,3,6-trideoxy-4-keto-D-glucose/dTDP-3-amino-3,4,6-trideoxy-alpha-D-glucose/dTDP-2,6-dideoxy-D-kanosamine transaminase: BB341_29650.
Step 3: dTDP-3-amino-2,3,6-trideoxy-4-keto-D-glucose => dTDP-3-N,N-dimethylamino-2,3,6-trideoxy-4-keto-D-glucose. Reaction R11045. No gene is listed for this step.
Step 4: dTDP-3-N,N-dimethylamino-2,3,6-trideoxy-4-keto-D-glucose <=> dTDP-3-N,N-dimethylamino-4-oxo-2,3,6-trideoxy-L-allose (R11046, EC 5.1.3.-). Catalysed by 5-epimerase: BB341_29645.
Step 5: dTDP-3-N,N-dimethylamino-4-oxo-2,3,6-trideoxy-L-allose => dTDP-L-megosamine. Reaction R11047. No gene is listed for this step.

[Further reactions]
  dTDP-3-methyl-4-oxo-2,6-dideoxy-D-glucose <=> dTDP-3-methyl-4-oxo-2,6-dideoxy-L-allose (R08934, EC 5.1.3.-). Catalysed by 5-epimerase: BB341_29645.
  dTDP-4-oxo-2,6-dideoxy-D-allose <=> dTDP-4-oxo-2,6-dideoxy-L-mannose (R06433, EC 5.1.3.-). Catalysed by 5-epimerase: BB341_29645.
  dTDP-3-oxo-4,6-dideoxy-D-glucose => dTDP-3-amino-3,4,6-trideoxy-D-glucose. dTDP-3-oxo-4,6-dideoxy-D-glucose + L-Glutamate <=> dTDP-3-amino-3,4,6-trideoxy-D-glucose + 2-Oxoglutarate (R06426, EC 2.6.1.106). Catalysed by dTDP-3-amino-2,3,6-trideoxy-4-keto-D-glucose/dTDP-3-amino-3,4,6-trideoxy-alpha-D-glucose/dTDP-2,6-dideoxy-D-kanosamine transaminase: BB341_29650.
  dTDP-3-oxo-2,6-dideoxy-D-glucose <=> dTDP-2,6-dideoxy-D-kanosamine (R08928). Catalysed by dTDP-3-amino-2,3,6-trideoxy-4-keto-D-glucose/dTDP-3-amino-3,4,6-trideoxy-alpha-D-glucose/dTDP-2,6-dideoxy-D-kanosamine transaminase: BB341_29650.
